Organism: Gossypium raimondii
Source: PlantGSEA

Genes (6):
- Gorai.001G116400
- Gorai.012G090900
- Gorai.013G046400
- Gorai.008G221800
- Gorai.007G377000
- Gorai.002G232800

Set: MIRBASE_MIR1446
Predicted targets of miR1446
